Other types of O-glycan biosynthesis - Amphimedon queenslandica (sponge)
KEGG pathway aqu00514
Organism: Amphimedon queenslandica (sponge) (Eukaryotes > Animals > other Metazoa > Poriferans)
Genes are placed on KEGG's reference pathway by orthology. The organism may not use every step.
Class: Metabolism > Glycan biosynthesis and metabolism

O-linked glycosylation is the attachment of monosaccharides to the hydroxyl groups of amino acids, mostly serine and threonine, and is found in eukaryotes, archaea and bacteria. O-glycans exhibit diverse types of modifications where the innermost monosaccharide is N-acetylgalactosamine (map00512), mannose in mammals (map00515), and others (this map) including N-acetylglucosamine, fucose, glucose, galactose, mannose in yeast and arabinose in plants.

Reactions:
  UDP-alpha-D-galactose + Procollagen 5-hydroxy-L-lysine <=> UDP + 5-(D-Galactosyloxy)-L-lysine-procollagen (R03380, EC 2.4.1.50). Catalysed by collagen beta-1,O-galactosyltransferase: 100639950.
  UDP-N-acetyl-D-galactosamine + [Protein]-L-serine <=> UDP + Tn antigen (R05907, EC 2.4.1.41). Catalysed by polypeptide N-acetylgalactosaminyltransferase: 100637630, 100640418, 109580436.
  Dolichyl phosphate D-mannose + [Protein]-L-serine <=> Dolichyl phosphate + G13027 (R07620, EC 2.4.1.109). Catalysed by dolichyl-phosphate-mannose-protein mannosyltransferase: 100637822, 100641038.
  GDP-L-fucose + [Protein]-L-serine <=> GDP + G13052 (R09295, EC 2.4.1.221). Catalysed by peptide-O-fucosyltransferase: 100634689, 109583269.
  UDP-N-acetyl-D-glucosamine + G13052 <=> UDP + G13053 (R09296, EC 2.4.1.222). Catalysed by fringe: 100632073, 100632325, 100637378, 100637506, 100637631, 105314240, 105314592.
  UDP-N-acetyl-D-glucosamine + [Protein]-L-serine <=> UDP + G12573 (R09304, EC 2.4.1.255). Catalysed by protein O-GlcNAc transferase: 100633595; EGF domain-specific O-GlcNAc transferase: 100633017, 100639757, 100641525.
  UDP-D-glucose + [Protein]-L-serine <=> UDP + G13051 (R09315, EC 2.4.1.376). Catalysed by EGF-domain serine glucosyl/xylosyltransferase: 100638708.
  UDP-D-glucose + G13052 <=> UDP + G10981 (R09316, EC 2.4.1.-). Catalysed by UDP-glucose:O-linked fucose beta-1,3-glucosyltransferase: 100631565.

Other genes on the map:
  105312644: alpha-(1,3)-fucosyltransferase 11-like [K11257; EC 2.4.1.221]
